RNA biosynthesis > organelle machinery > RNA polymerase activities > plastid-encoded RNA polymerase (PEP) complex > regulatory co-factor components > component TAC9
Petunia axillaris, MapMan bin assignment (PLAZA 5.0)

Identifier: 15.6.1.2.3.3
Parent bin: RNA biosynthesis > organelle machinery > RNA polymerase activities > plastid-encoded RNA polymerase (PEP) complex > regulatory co-factor components

Genes assigned to this bin (1):
- Peaxi162Scf00005g04212
